GDP-L-galactose biosynthesis

Organism: Mimulus guttatus
Source: MguttatusCyc enzyme list, placed on PMN pathways by enzyme name (computationally predicted pathway/genome database)
The source copy stores no step order; order and directions below are inferred from shared metabolites.

Identifier: PWY-5115
Pathway class: GDP-sugar Biosynthesis
Linked pathways: GDP-α-D-mannose -> GDP-mannose biosynthesis; GDP-β-L-galactose -> L-ascorbate biosynthesis I (L-galactose pathway)
Evidence in the reference record: computational

Summary (from the reference record of this pathway):
General Information: GDP-L-galactose is a nucleotide-sugar that is used as biosynthetic precursor of L-galactosyl residues in polysaccharides and oligosaccharides in plants [PMID 15134748, 14991405]. The L-galactosyl residues of cell wall polysaccharides, as well as those of glycoproteins only represent relatively minor components of those compounds, which helps explain the relative scarcity of information available concerning their biosynthesis. Importantly, GDP-L-galactose is also used in L-ascorbate biosynthesis I (L-galactose pathway) in plants. Enzymatic steps: The key enzyme for the conversion of GDP-D-mannose to GDP-L-galactose is the bifunctional GDP-D-mannose 3",5"-epimerase (GME) which catalyzes the reversible, dual epimerization of GDP-D-mannose into both GDP-L-galactose and GDP-L-gulose [PMID 12954627, 16413588].

Steps:
1. GDP-β-L-gulose <=> GDP-α-D-mannose (EC 5.1.3; RXN-7771)
   no enzyme is linked to this step in the database
2. GDP-α-D-mannose <=> GDP-β-L-galactose (EC 5.1.3.18; RXN-1882)
   enzyme: GDP-D-mannose:GDP-L-gulose epimerase, encoded by Migut.N00226, Migut.G00395

Genes (2): Migut.N00226, Migut.G00395
